Polyketide sugar unit biosynthesis - Gloeobacter morelensis
KEGG pathway gml00523
Organism: Gloeobacter morelensis (Prokaryotes > Bacteria > Cyanobacteriota > Gloeobacter)
The steps and any description are KEGG's general ones. This genome's genes are matched to them by orthology.
Class: Metabolism > Metabolism of terpenoids and polyketides

[dTDP-L-Rha biosynthesis, Glc-1P => dTDP-L-Rha (module M00793, complete in this genome)]
1) D-Glucose 1-phosphate => dTDP-glucose. dTTP + D-Glucose 1-phosphate <=> Diphosphate + dTDP-glucose (R02328, EC 2.7.7.24). Catalysed by glucose-1-phosphate thymidylyltransferase: ISF26_02260, rfbA (ISF26_03970).
2) dTDP-glucose => dTDP-4-oxo-6-deoxy-D-glucose. dTDP-glucose <=> dTDP-4-oxo-6-deoxy-D-glucose + H2O (R06513, EC 4.2.1.46). Catalysed by dTDP-glucose 4,6-dehydratase: rfbB (ISF26_02250), rfbB (ISF26_03975).
3) dTDP-4-oxo-6-deoxy-D-glucose <=> dTDP-4-dehydro-beta-L-rhamnose (R06514, EC 5.1.3.13). Catalysed by dTDP-4-dehydrorhamnose 3,5-epimerase: rfbC (ISF26_03965), rfbC (ISF26_10275), rfbC (ISF26_18470).
4) dTDP-4-dehydro-beta-L-rhamnose => dTDP-L-rhamnose. dTDP-L-rhamnose + NADP+ <=> dTDP-4-dehydro-beta-L-rhamnose + NADPH + H+ (R02777, EC 1.1.1.133). Catalysed by dTDP-4-dehydrorhamnose reductase: rfbD (ISF26_02245), ISF26_07460.

[Modules complete in this genome]
dTDP-L-Rha biosynthesis, Glc-1P => dTDP-L-Rha (M00793)
